NAD Metabolism in Chryseobacterium aquaticum KCTC 12483
Subsystem of EMBL GEMs Chryseobacterium aquaticum KCTC 12483, a genome-scale metabolic model of Chryseobacterium aquaticum KCTC 12483. It holds 5 reactions and 5 genes.
The model file names no subsystems; reactions are grouped by the subsystem or pathway that their identifiers have in BiGG, VMH, KEGG or MetaCyc, so a group may be only a fragment of its pathway.

reaction | equation | compartment | EC | gene rule | PMID
NADS2: Nicotinate-mononucleotide adenylyltransferase | ATP + Deamino-NAD+ + L-Glutamine + H2O -> AMP + L-Glutamate + H+ + NAD+ + Diphosphate | cytosol | 6.3.5.1 | WP_056013374.1 | -
NMNHYD: Nicotinamide ribonucleotide phosphohydrolase | H2O + NMN -> Phosphate + N Ribosylnicotinamide C11H15N2O5 | cytosol | 3.1.3.5 | WP_050377307.1 or WP_056011414.1 or WP_056017464.1 | -
PNP: Purine nucleoside phosphorylase | Phosphate + N Ribosylnicotinamide C11H15N2O5 <-> H+ + Nicotinamide + Alpha-D-Ribose 1-phosphate | cytosol | 2.4.2.1 | WP_056016270.1 | -
NICRNS: Nicotinate D-ribonucleotide synthase (ATP) | ATP + Nicotinate D-ribonucleoside -> ADP + H+ + Nicotinate D-ribonucleotide | cytosol | 2.7.1.173 | WP_050377307.1 or WP_056017464.1 | -
NT5C: 5'-nucleotidase | H2O + Nicotinate D-ribonucleotide -> Phosphate + Nicotinate D-ribonucleoside | cytosol | 3.1.3.5 | WP_056011414.1 | -